Glyoxylate Metabolism in marine actinobacterium PHSC20C1
Subsystem of EMBL GEMs marine actinobacterium PHSC20C1, a genome-scale metabolic model of marine actinobacterium PHSC20C1. It holds 3 reactions and 2 genes.
The model file names no subsystems; reactions are grouped by the subsystem or pathway that their identifiers have in BiGG, VMH, KEGG or MetaCyc, so a group may be only a fragment of its pathway.

reaction | equation | compartment | EC | gene rule | PMID
GLYCK: Glycerate kinase | ATP + (R)-Glycerate → 3-Phospho-D-glycerate + ADP + H+ | cytosol | 2.7.1.31 | WP_009772616.1 | -
GLYCLTDx: Glycolate dehydrogenase (NAD) | Glyoxylate + H+ + NADH → Glycolate + NAD+ | cytosol | 1.1.1.79 | WP_009771679.1 | -
GLYCLTDy: Glycolate dehydrogenase (NADP) | Glyoxylate + H+ + NADPH → Glycolate + NADP+ | cytosol | 1.1.1.79 | WP_009771679.1 | -

Genes: WP_009772616.1, WP_009771679.1